# Protein homeostasis > autophagy > nucleation complexes

Organism: Setaria viridis
Source: MapMan bin assignment (PLAZA 5.0)

Protein homeostasis > autophagy > nucleation complexes > phosphatidylinositol 3-kinase component VPS34/PI3K (3):
- LOC117860576 (phosphatidylinositol 3-kinase, root isoform)
- Sevir.6G111800
- Sevir.6G111850

Protein homeostasis > autophagy > nucleation complexes > regulatory component VPS30/ATG6 (2):
LOC117857294, LOC117854428

Protein homeostasis > autophagy > nucleation complexes > auxiliary ATG6-stability component TRAF1 (3):
LOC117847608 LOC117850276 LOC117857441

Protein homeostasis > autophagy > nucleation complexes > regulatory kinase component VPS15 (1):
LOC117841395

Protein homeostasis > autophagy > nucleation complexes > complex-I component ATG14 (2):
LOC117841579, LOC117844980

Protein homeostasis > autophagy > nucleation complexes > complex-II component VPS38/UVRAG (3):
LOC117851029, LOC117865066, LOC117866263

Identifier: 19.3.2
Parent bin: Protein homeostasis > autophagy
Child terms with annotated genes: Protein homeostasis > autophagy > nucleation complexes > phosphatidylinositol 3-kinase component VPS34/PI3K (3); Protein homeostasis > autophagy > nucleation complexes > regulatory component VPS30/ATG6 (2); Protein homeostasis > autophagy > nucleation complexes > auxiliary ATG6-stability component TRAF1 (3); Protein homeostasis > autophagy > nucleation complexes > regulatory kinase component VPS15 (1); Protein homeostasis > autophagy > nucleation complexes > complex-I component ATG14 (2); Protein homeostasis > autophagy > nucleation complexes > complex-II component VPS38/UVRAG (3)
